Integrated stress response (ISR) signaling pathway - Corynebacterium anserum
KEGG pathway cans04156
Organism: Corynebacterium anserum (Prokaryotes > Bacteria > Actinomycetota > Corynebacterium)
Genes are placed on KEGG's reference pathway by orthology. The organism may not use every step.
Class: Cellular Processes > Cell growth and death

Genes
- GP473_03050: tRNA-Ile [K14230]
- GP473_07000: tRNA-Met [K14230]
- GP473_08045: tRNA-Met [K14230]
- dnaK (GP473_00860): molecular chaperone DnaK [K04043]
- groL (GP473_01320): chaperonin GroEL [K04077; EC 5.6.1.7]
- groL (GP473_07585): chaperonin GroEL [K04077; EC 5.6.1.7]
